Organism: Gimesia aquarii. Proteins placed by automatic annotation (unreviewed entries).

Member: glutathione gamma-glutamate hydrolase (EC 3.4.19.13); gamma-glutamyltransferase (EC 2.3.2.2). Genes: ywrD (V202x_55670, A0A517X3R2)
  glutathione + H2O = L-cysteinylglycine + L-glutamate [RHEA:28807]
  an N-terminal (5-L-glutamyl)-[peptide] + an alpha-amino acid = 5-L-glutamyl amino acid + an N-terminal L-alpha-aminoacyl-[peptide] [RHEA:23904]
  an S-substituted glutathione + H2O = an S-substituted L-cysteinylglycine + L-glutamate [RHEA:59468]
Member: glutathione gamma-glutamate hydrolase (EC 3.4.19.13); gamma-glutamyltransferase (EC 2.3.2.2). Genes: ggt (V202x_00910, A0A517WNE6)
  an S-substituted glutathione + H2O = an S-substituted L-cysteinylglycine + L-glutamate [RHEA:59468]
  an N-terminal (5-L-glutamyl)-[peptide] + an alpha-amino acid = 5-L-glutamyl amino acid + an N-terminal L-alpha-aminoacyl-[peptide] [RHEA:23904]
  glutathione + H2O = L-cysteinylglycine + L-glutamate [RHEA:28807]

Pathway: glutathione metabolism (sulfur metabolism) in Gimesia aquarii.
